L-proline biosynthesis in Leptospirillum ferrooxidans C2-3

Class: Amino-acid biosynthesis. Proteins placed by automatic annotation (unreviewed entries).

Sub-pathway: L-glutamate 5-semialdehyde from L-glutamate
Step 1 of 2: glutamate 5-kinase (EC 2.7.2.11). Genes: proB (LFE_0179, I0IKV7)
  L-glutamate + ATP = L-glutamyl 5-phosphate + ADP [RHEA:14877]
Step 2 of 2: glutamate-5-semialdehyde dehydrogenase (EC 1.2.1.41). Genes: proA (LFE_0180, I0IKV8)
  L-glutamate 5-semialdehyde + phosphate + NADP(+) = L-glutamyl 5-phosphate + NADPH + H(+) [RHEA:19541]

Sub-pathway: L-proline from L-glutamate 5-semialdehyde
Step 1 of 1: pyrroline-5-carboxylate reductase (EC 1.5.1.2). Genes: proC (LFE_1778, I0IQA8)
  L-proline + NAD(+) = (S)-1-pyrroline-5-carboxylate + NADH + 2 H(+) [RHEA:14105]
  L-proline + NADP(+) = (S)-1-pyrroline-5-carboxylate + NADPH + 2 H(+) [RHEA:14109]
